5-phospho-alpha-D-ribose 1-diphosphate biosynthesis in Candidatus Liberibacter americanus str. Sao Paulo

Class: Metabolic intermediate biosynthesis. Proteins placed by automatic annotation (unreviewed entries).

Sub-pathway: 5-phospho-alpha-D-ribose 1-diphosphate from D-ribose 5-phosphate (route I)
Step 1 of 1: ribose-phosphate diphosphokinase (EC 2.7.6.1). Genes: prsA (lam_034, U6B454)
  D-ribose 5-phosphate + ATP = 5-phospho-alpha-D-ribose 1-diphosphate + AMP + H(+) [RHEA:15609]
